Aminoacyl-tRNA biosynthesis - Aggregatibacter aphrophilus W10433
KEGG pathway aaz00970
Organism: Aggregatibacter aphrophilus W10433 (Prokaryotes > Bacteria > other Gammaproteobacteria > Aggregatibacter)
Genes are placed on KEGG's reference pathway by orthology. The organism may not use every step.
Class: Genetic Information Processing > Translation

Reactions
  L-Tyrosine => L-Tyrosyl-tRNA(Tyr). ATP + L-Tyrosine + tRNA(Tyr) <=> AMP + Diphosphate + L-Tyrosyl-tRNA(Tyr) (R02918, EC 6.1.1.1). Catalysed by tyrosyl-tRNA synthetase: ADJ80_08920.
  L-Alanine => L-Alanyl-tRNA. ATP + L-Alanine + tRNA(Ala) <=> AMP + Diphosphate + L-Alanyl-tRNA (R03038, EC 6.1.1.7). Catalysed by alanyl-tRNA synthetase: ADJ80_01695.
  L-Arginine => L-Arginyl-tRNA(Arg). ATP + L-Arginine + tRNA(Arg) <=> AMP + Diphosphate + L-Arginyl-tRNA(Arg) (R03646, EC 6.1.1.19). Catalysed by arginyl-tRNA synthetase: ADJ80_09070.
  L-Asparagine => L-Asparaginyl-tRNA(Asn). ATP + L-Asparagine + tRNA(Asn) <=> AMP + Diphosphate + L-Asparaginyl-tRNA(Asn) (R03648, EC 6.1.1.22). Catalysed by asparaginyl-tRNA synthetase: ADJ80_08315.
  L-Cysteine => L-Cysteinyl-tRNA(Cys). ATP + L-Cysteine + tRNA(Cys) <=> AMP + Diphosphate + L-Cysteinyl-tRNA(Cys) (R03650, EC 6.1.1.16). Catalysed by cysteinyl-tRNA synthetase: cysS (ADJ80_00145).
  L-Glutamine => Glutaminyl-tRNA. ATP + L-Glutamine + tRNA(Gln) <=> AMP + Diphosphate + Glutaminyl-tRNA (R03652, EC 6.1.1.18). Catalysed by glutaminyl-tRNA synthetase: ADJ80_07930.
  Glycine => Glycyl-tRNA(Gly). ATP + Glycine + tRNA(Gly) <=> AMP + Diphosphate + Glycyl-tRNA(Gly) (R03654, EC 6.1.1.14). Catalysed by glycyl-tRNA synthetase alpha chain: ADJ80_02950; glycyl-tRNA synthetase beta chain: ADJ80_02975.
  L-Histidine => L-Histidyl-tRNA(His). ATP + L-Histidine + tRNA(His) <=> AMP + Diphosphate + L-Histidyl-tRNA(His) (R03655, EC 6.1.1.21). Catalysed by histidyl-tRNA synthetase: ADJ80_04595.
  L-Isoleucine => L-Isoleucyl-tRNA(Ile). ATP + L-Isoleucine + tRNA(Ile) <=> AMP + Diphosphate + L-Isoleucyl-tRNA(Ile) (R03656, EC 6.1.1.5). Catalysed by isoleucyl-tRNA synthetase: ileS (ADJ80_04395).
  L-Leucine => L-Leucyl-tRNA. ATP + L-Leucine + tRNA(Leu) <=> AMP + Diphosphate + L-Leucyl-tRNA (R03657, EC 6.1.1.4). Catalysed by leucyl-tRNA synthetase: leuS (ADJ80_03590).
  L-Lysine => L-Lysyl-tRNA. ATP + L-Lysine + tRNA(Lys) <=> AMP + Diphosphate + L-Lysyl-tRNA (R03658, EC 6.1.1.6). Catalysed by lysyl-tRNA synthetase, class II: lysS (ADJ80_09845).
  L-Methionine => L-Methionyl-tRNA. ATP + L-Methionine + tRNA(Met) <=> AMP + Diphosphate + L-Methionyl-tRNA (R03659, EC 6.1.1.10). Catalysed by methionyl-tRNA synthetase: metG (ADJ80_09965).
  L-Methionyl-tRNA + 10-Formyltetrahydrofolate <=> Tetrahydrofolate + N-Formylmethionyl-tRNA (R03940, EC 2.1.2.9). Catalysed by methionyl-tRNA formyltransferase: fmt (ADJ80_03285).
  L-Phenylalanine => L-Phenylalanyl-tRNA(Phe). ATP + L-Phenylalanine + tRNA(Phe) <=> AMP + Diphosphate + L-Phenylalanyl-tRNA(Phe) (R03660, EC 6.1.1.20). Catalysed by phenylalanyl-tRNA synthetase alpha chain: ADJ80_08170; phenylalanyl-tRNA synthetase beta chain: pheT (ADJ80_08165).
  L-Proline => L-Prolyl-tRNA(Pro). ATP + L-Proline + tRNA(Pro) <=> AMP + Diphosphate + L-Prolyl-tRNA(Pro) (R03661, EC 6.1.1.15). Catalysed by prolyl-tRNA synthetase: ADJ80_02475.
  L-Serine => L-Seryl-tRNA(Ser). ATP + L-Serine + tRNA(Ser) <=> AMP + Diphosphate + L-Seryl-tRNA(Ser) (R03662, EC 6.1.1.11). Catalysed by seryl-tRNA synthetase: ADJ80_06225.
  L-Threonine => L-Threonyl-tRNA(Thr). ATP + L-Threonine + tRNA(Thr) <=> AMP + Diphosphate + L-Threonyl-tRNA(Thr) (R03663, EC 6.1.1.3). Catalysed by threonyl-tRNA synthetase: thrS (ADJ80_07815).
  L-Tryptophan => L-Tryptophanyl-tRNA(Trp). ATP + L-Tryptophan + tRNA(Trp) <=> AMP + Diphosphate + L-Tryptophanyl-tRNA(Trp) (R03664, EC 6.1.1.2). Catalysed by tryptophanyl-tRNA synthetase: ADJ80_02365.
  L-Valine => L-Valyl-tRNA(Val). ATP + L-Valine + tRNA(Val) <=> AMP + Diphosphate + L-Valyl-tRNA(Val) (R03665, EC 6.1.1.9). Catalysed by valyl-tRNA synthetase: ADJ80_10075.
  L-Aspartate => L-Aspartyl-tRNA(Asp). tRNA(Asp) + L-Aspartate + ATP <=> L-Aspartyl-tRNA(Asp) + Diphosphate + AMP (R05577, EC 6.1.1.12). Catalysed by aspartyl-tRNA synthetase: ADJ80_10680.
  L-Glutamate => L-Glutamyl-tRNA(Glu). tRNA(Glu) + L-Glutamate + ATP <=> L-Glutamyl-tRNA(Glu) + Diphosphate + AMP (R05578, EC 6.1.1.17). Catalysed by glutamyl-tRNA synthetase: ADJ80_04930.
  L-Serine => L-Seryl-tRNA(Sec). ATP + L-Serine + tRNA(Sec) <=> AMP + Diphosphate + L-Seryl-tRNA(Sec) (R08218, EC 6.1.1.11). Catalysed by seryl-tRNA synthetase: ADJ80_06225.
  L-Seryl-tRNA(Sec) => L-Selenocysteinyl-tRNA(Sec). L-Seryl-tRNA(Sec) + Selenophosphoric acid <=> L-Selenocysteinyl-tRNA(Sec) + Orthophosphate (R08219, EC 2.9.1.1). Catalysed by L-seryl-tRNA(Ser) seleniumtransferase: ADJ80_02480.

Other genes on the map
  ADJ80_10960: tRNA-Ala [K14218]
  ADJ80_02310: tRNA-Ala [K14218]
  ADJ80_04935: tRNA-Ala [K14218]
  ADJ80_07220: tRNA-Ala [K14218]
  ADJ80_01210: tRNA-Arg [K14219]
  ADJ80_02170: tRNA-Arg [K14219]
  ADJ80_02175: tRNA-Arg [K14219]
  ADJ80_07195: tRNA-Arg [K14219]
  ADJ80_09985: tRNA-Asn [K14220]
  ADJ80_00820: tRNA-Asn [K14220]
  ADJ80_01465: tRNA-Asp [K14221]
  ADJ80_05695: tRNA-Asp [K14221]
  ADJ80_05700: tRNA-Asp [K14221]
  ADJ80_10875: tRNA-Cys [K14222]
  ADJ80_06630: tRNA-Gln [K14223]
  ADJ80_06635: tRNA-Gln [K14223]
  ADJ80_01485: tRNA-Glu [K14224]
  ADJ80_03265: tRNA-Glu [K14224]
  ADJ80_06765: tRNA-Glu [K14224]
  ADJ80_02815: tRNA-Gly [K14225]
  ADJ80_10870: tRNA-Gly [K14225]
  ADJ80_07330: tRNA-Gly [K14225]
  ADJ80_09150: tRNA-Gly [K14225]
  ADJ80_07325: tRNA-Gly [K14225]
  ADJ80_07200: tRNA-His [K14226]
  ADJ80_10965: tRNA-Ile [K14227]
  ADJ80_02315: tRNA-Ile [K14227]
  ADJ80_07215: tRNA-Ile [K14227]
  ADJ80_06625: tRNA-Leu [K14228]
  ADJ80_10880: tRNA-Leu [K14228]
  ADJ80_09155: tRNA-Leu [K14228]
  ADJ80_09570: tRNA-Leu [K14228]
  ADJ80_10340: tRNA-Leu [K14228]
  ADJ80_09175: tRNA-Lys [K14229]
  ADJ80_10580: tRNA-Lys [K14229]
  ADJ80_10585: tRNA-Lys [K14229]
  ADJ80_09160: tRNA-Lys [K14229]
  ADJ80_10590: tRNA-Lys [K14229]
  ADJ80_04285: tRNA-Met [K14230]
  ADJ80_10920: tRNA-Met [K14230]
  ADJ80_06620: tRNA-Met [K14230]
  ADJ80_08970: tRNA-Met [K14230]
  ADJ80_00825: tRNA-Phe [K14231]
  ADJ80_01205: tRNA-Pro [K14232]
  ADJ80_07205: tRNA-Pro [K14232]
  ADJ80_10840: tRNA-Ser [K14233]
  ADJ80_02165: tRNA-Ser [K14233]
  ADJ80_04635: tRNA-Ser [K14233]
  ADJ80_02805: tRNA-Thr [K14234]
  ADJ80_02820: tRNA-Thr [K14234]
  ADJ80_01460: tRNA-Trp [K14235]
  ADJ80_02810: tRNA-Tyr [K14236]
  ADJ80_04910: tRNA-Val [K14237]
  ADJ80_04915: tRNA-Val [K14237]
  ADJ80_04920: tRNA-Val [K14237]
  ADJ80_08460: tRNA-Val [K14237]
  ADJ80_04925: tRNA-Val [K14237]
